L-methionine biosynthesis via salvage pathway in Thiocapsa marina 5811

Class: Amino-acid biosynthesis. Proteins placed by automatic annotation (unreviewed entries).

Sub-pathway: L-methionine from S-methyl-5-thio-alpha-D-ribose 1-phosphate
Step 1 of 6: S-methyl-5-thioribose-1-phosphate isomerase (EC 5.3.1.23). Genes: mtnA (ThimaDRAFT_2170, F9UAK0)
  5-(methylsulfanyl)-alpha-D-ribose 1-phosphate = 5-(methylsulfanyl)-D-ribulose 1-phosphate [RHEA:19989]
  5-deoxy-alpha-D-ribose 1-phosphate = 5-deoxy-D-ribulose 1-phosphate [RHEA:61296]
Step 2 of 6: methylthioribulose 1-phosphate dehydratase (EC 4.2.1.109). Genes: mtnB (ThimaDRAFT_2055, F9UB19)
  5-(methylsulfanyl)-D-ribulose 1-phosphate = 5-methylsulfanyl-2,3-dioxopentyl phosphate + H2O [RHEA:15549]
Step 3 of 6: acireductone synthase (EC 3.1.3.77). Genes: mtnC (ThimaDRAFT_2053, F9UB17), mtnC (ThimaDRAFT_3981, F9UGC8)
  5-methylsulfanyl-2,3-dioxopentyl phosphate + H2O = 1,2-dihydroxy-5-(methylsulfanyl)pent-1-en-3-one + phosphate [RHEA:21700]
Step 5 of 6: acireductone dioxygenase (Fe(2+)-requiring) (EC 1.13.11.54); acireductone dioxygenase (Ni(2+)-requiring) (EC 1.13.11.53). Genes: mtnD (ThimaDRAFT_2054, F9UB18)
  1,2-dihydroxy-5-(methylsulfanyl)pent-1-en-3-one + O2 = 4-methylsulfanyl-2-oxobutanoate + formate + 2 H(+) [RHEA:24504]
  1,2-dihydroxy-5-(methylsulfanyl)pent-1-en-3-one + O2 = 3-(methylsulfanyl)propanoate + CO + formate + 2 H(+) [RHEA:14161]
